MapMan bin: Protein modification > phosphorylation > TKL protein kinase superfamily > G-Lectin protein kinase families > protein kinase (SD-1)
Species: Sorghum bicolor
Database: MapMan bin assignment (PLAZA 5.0)
Identifier: 18.4.1.24.1
Parent bin: Protein modification > phosphorylation > TKL protein kinase superfamily > G-Lectin protein kinase families

Genes assigned to this bin (40):
LOC110430087, LOC110430273, LOC110432326, LOC110432327, LOC110436363, LOC110436539, LOC8054721, LOC8054722, LOC8057315, LOC8058146, LOC8058419, LOC8062459, LOC8065176, LOC8065671, LOC8066850, LOC8067922, LOC8068437, LOC8068699, LOC8068703, LOC8069620, LOC8073017, LOC8073019, LOC8074175, LOC8074761, LOC8074762,
LOC8074764, LOC8077225, LOC8079129, LOC8080072, LOC8080680, LOC8081731, LOC8084105, LOC8084106, Sobic.002G288800, Sobic.002G289500, Sobic.004G091700, Sobic.005G089500, Sobic.006G228833, Sobic.006G229800, Sobic.006G229901
